octane oxidation in Saccharina japonica
Subsystem of sjapgem S.japonica carotenoid curated, a genome-scale metabolic model of Saccharina japonica. It holds 3 reactions and 19 genes.

- 2 a reduced rubredoxin + n-octane + oxygen + 2 H+ → 1-octanol + H2O + 2 an oxidized rubredoxin in the cytosol. alkane hydroxylase, encoded by SJ07069.
- 1-octanal + NAD+ + H2O → NADH + octanoate + 2 H+ in the cytosol. 1-octanal dehydrogenase (NAD+), encoded by (SJ11330) or (SJ22552) or (SJ06470) or (SJ17249) or (SJ06047) or (SJ00435) or (SJ09287) or (SJ06359) or (SJ11331) or (SJ10107) or (SJ06456) or (SJ05897).
- octanoate + ATP + coenzyme A → AMP + diphosphate + octanoyl-CoA in the cytosol. octanoyl-CoA ligase, encoded by (SJ03650) or (SJ13972) or (SJ08691) or (SJ08692) or (SJ05591) or (SJ08690).

Genes: SJ07069, SJ11330, SJ22552, SJ06470, SJ17249, SJ06047, SJ00435, SJ09287, SJ06359, SJ11331, SJ10107, SJ06456, SJ05897, SJ03650, SJ13972, SJ08691, SJ08692, SJ05591, SJ08690